Organism: Dysosmobacter welbionis. Proteins placed by automatic annotation (unreviewed entries).

Member: glycine hydroxymethyltransferase (EC 2.1.2.1). Genes: glyA (EIO64_00760, A0A856HVX2)
  (6R)-5,10-methylene-5,6,7,8-tetrahydrofolate + glycine + H2O = (6S)-5,6,7,8-tetrahydrofolate + L-serine [RHEA:15481]
Member: formate--tetrahydrofolate ligase (EC 6.3.4.3). Genes: fhs (EIO64_09595, A0A856I4Q2)
  (6S)-5,6,7,8-tetrahydrofolate + formate + ATP = (6R)-10-formyltetrahydrofolate + ADP + phosphate [RHEA:20221]
Member: methylenetetrahydrofolate dehydrogenase (NADP(+)) (EC 1.5.1.5); methenyltetrahydrofolate cyclohydrolase (EC 3.5.4.9). Genes: folD (EIO64_16305, A0A4D7AMW1)
  (6R)-5,10-methylene-5,6,7,8-tetrahydrofolate + NADP(+) = (6R)-5,10-methenyltetrahydrofolate + NADPH [RHEA:22812]
  (6R)-5,10-methenyltetrahydrofolate + H2O = (6R)-10-formyltetrahydrofolate + H(+) [RHEA:23700]

Pathway: tetrahydrofolate interconversion (one-carbon metabolism) in Dysosmobacter welbionis.
